# Valine, leucine and isoleucine biosynthesis - Frischella perrara
KEGG pathway fpp00290
Organism: Frischella perrara (Prokaryotes > Bacteria > other Gammaproteobacteria > Frischella)
The steps and any description are KEGG's general ones. This genome's genes are matched to them by orthology.
Class: Metabolism > Amino acid metabolism

[Valine/isoleucine biosynthesis, pyruvate => valine / 2-oxobutanoate => isoleucine (module M00019, complete in this genome)]
(1) Pyruvate => (S)-2-Acetolactate. (S)-2-Acetolactate + CO2 <=> 2 Pyruvate (R00226, EC 2.2.1.6). Catalysed by acetolactate synthase I/II/III large subunit: FPB0191_00757, FPB0191_01700; acetolactate synthase I/III small subunit: FPB0191_00758; acetolactate synthase II small subunit: FPB0191_01699.
(2) (S)-2-Acetolactate <=> 3-Hydroxy-3-methyl-2-oxobutanoic acid (R05071, EC 1.1.1.86). Catalysed by ketol-acid reductoisomerase: FPB0191_01376.
(3) 3-Hydroxy-3-methyl-2-oxobutanoic acid <=> (R)-2,3-Dihydroxy-3-methylbutanoate. (R)-2,3-Dihydroxy-3-methylbutanoate + NADP+ <=> 3-Hydroxy-3-methyl-2-oxobutanoic acid + NADPH + H+ (R04440, EC 1.1.1.86). Catalysed by ketol-acid reductoisomerase: FPB0191_01376.
- Alternative to steps 2-3: (S)-2-Acetolactate => (R)-2,3-Dihydroxy-3-methylbutanoate. (R)-2,3-Dihydroxy-3-methylbutanoate + NADP+ <=> (S)-2-Acetolactate + NADPH + H+ (R04439, EC 1.1.1.86). Catalysed by ketol-acid reductoisomerase: FPB0191_01376.
(4) (R)-2,3-Dihydroxy-3-methylbutanoate => 3-Methyl-2-oxobutanoic acid. (R)-2,3-Dihydroxy-3-methylbutanoate <=> 3-Methyl-2-oxobutanoic acid + H2O (R04441, EC 4.2.1.9). Catalysed by dihydroxy-acid dehydratase: FPB0191_01697.
(5) 3-Methyl-2-oxobutanoic acid => L-Valine. L-Valine + 2-Oxoglutarate <=> 3-Methyl-2-oxobutanoic acid + L-Glutamate (R01214, EC 2.6.1.42). Catalysed by branched-chain amino acid aminotransferase: FPB0191_01698.
(6) New starting compound: 2-Oxobutanoate => (S)-2-Aceto-2-hydroxybutanoate. Pyruvate + 2-Oxobutanoate <=> (S)-2-Aceto-2-hydroxybutanoate + CO2 (R08648, EC 2.2.1.6). Catalysed by acetolactate synthase I/II/III large subunit: FPB0191_00757, FPB0191_01700; acetolactate synthase I/III small subunit: FPB0191_00758; acetolactate synthase II small subunit: FPB0191_01699.
(7) (S)-2-Aceto-2-hydroxybutanoate <=> (R)-3-Hydroxy-3-methyl-2-oxopentanoate (R05069, EC 1.1.1.86). Catalysed by ketol-acid reductoisomerase: FPB0191_01376.
(8) (R)-3-Hydroxy-3-methyl-2-oxopentanoate <=> (R)-2,3-Dihydroxy-3-methylpentanoate. (R)-2,3-Dihydroxy-3-methylpentanoate + NADP+ <=> (R)-3-Hydroxy-3-methyl-2-oxopentanoate + NADPH + H+ (R05068, EC 1.1.1.86). Catalysed by ketol-acid reductoisomerase: FPB0191_01376.
(9) (R)-2,3-Dihydroxy-3-methylpentanoate => (S)-3-Methyl-2-oxopentanoic acid. (R)-2,3-Dihydroxy-3-methylpentanoate <=> (S)-3-Methyl-2-oxopentanoic acid + H2O (R05070, EC 4.2.1.9). Catalysed by dihydroxy-acid dehydratase: FPB0191_01697.
(10) (S)-3-Methyl-2-oxopentanoic acid => L-Isoleucine. L-Isoleucine + 2-Oxoglutarate <=> (S)-3-Methyl-2-oxopentanoic acid + L-Glutamate (R02199, EC 2.6.1.42). Catalysed by branched-chain amino acid aminotransferase: FPB0191_01698.

[Leucine biosynthesis, 2-oxoisovalerate => 2-oxoisocaproate (module M00432, complete in this genome)]
(1) 3-Methyl-2-oxobutanoic acid + Acetyl-CoA => alpha-Isopropylmalate. alpha-Isopropylmalate + CoA <=> Acetyl-CoA + 3-Methyl-2-oxobutanoic acid + H2O (R01213, EC 2.3.3.13). Catalysed by 2-isopropylmalate synthase: FPB0191_01535.
(2) alpha-Isopropylmalate <=> (2R,3S)-3-Isopropylmalate. alpha-Isopropylmalate <=> 2-Isopropylmaleate + H2O (R03968, EC 4.2.1.33). Catalysed by 3-isopropylmalate/(R)-2-methylmalate dehydratase large subunit: FPB0191_01533; 3-isopropylmalate/(R)-2-methylmalate dehydratase small subunit: FPB0191_01532. Then: (2R,3S)-3-Isopropylmalate <=> 2-Isopropylmaleate + H2O (R04001, EC 4.2.1.33). Catalysed by 3-isopropylmalate/(R)-2-methylmalate dehydratase large subunit: FPB0191_01533; 3-isopropylmalate/(R)-2-methylmalate dehydratase small subunit: FPB0191_01532.
(3) (2R,3S)-3-Isopropylmalate => 4-Methyl-2-oxopentanoate. (2R,3S)-3-Isopropylmalate + NAD+ <=> (2S)-2-Isopropyl-3-oxosuccinate + NADH + H+ (R04426, EC 1.1.1.85). Catalysed by 3-isopropylmalate dehydrogenase: FPB0191_01534. Then: 4-Methyl-2-oxopentanoate + CO2 <=> (2S)-2-Isopropyl-3-oxosuccinate (R01652). Non-enzymatic.

[Isoleucine biosynthesis, pyruvate => 2-oxobutanoate (module M00535, partly present)]
(1) Pyruvate => (R)-2-Methylmalate. Reaction R07399. No gene is listed for this step.
(2) (R)-2-Methylmalate => 2-Methylmaleate. (R)-2-Methylmalate <=> 2-Methylmaleate + H2O (R03896, EC 4.2.1.35). Catalysed by 3-isopropylmalate/(R)-2-methylmalate dehydratase large subunit: FPB0191_01533; 3-isopropylmalate/(R)-2-methylmalate dehydratase small subunit: FPB0191_01532.
(3) 2-Methylmaleate => D-erythro-3-Methylmalate. 2-Methylmaleate + H2O <=> D-erythro-3-Methylmalate (R03898, EC 4.2.1.35). Catalysed by 3-isopropylmalate/(R)-2-methylmalate dehydratase large subunit: FPB0191_01533; 3-isopropylmalate/(R)-2-methylmalate dehydratase small subunit: FPB0191_01532.
(4) D-erythro-3-Methylmalate => 2-Oxobutanoate. 2-Oxobutanoate + CO2 + NADH + H+ <=> D-erythro-3-Methylmalate + NAD+ (R00994, EC 1.1.1.85). Catalysed by 3-isopropylmalate dehydrogenase: FPB0191_01534.

[Further reactions]
- L-Threonine => 2-Oxobutanoate. L-Threonine <=> 2-Oxobutanoate + Ammonia (R00996, EC 4.3.1.19). Catalysed by threonine dehydratase: FPB0191_01696.
- 3-Methyl-2-oxobutanoic acid <=> L-Valine. L-Valine + Pyruvate <=> 3-Methyl-2-oxobutanoic acid + L-Alanine (R01215, EC 2.6.1.66). Catalysed by alanine-synthesizing transaminase: FPB0191_01767.
- L-Leucine <=> 4-Methyl-2-oxopentanoate. L-Leucine + 2-Oxoglutarate <=> 4-Methyl-2-oxopentanoate + L-Glutamate (R01090, EC 2.6.1.42). Catalysed by branched-chain amino acid aminotransferase: FPB0191_01698.

[Modules complete in this genome]
- Valine/isoleucine biosynthesis, pyruvate => valine / 2-oxobutanoate => isoleucine (M00019)
- Isoleucine biosynthesis, threonine => 2-oxobutanoate => isoleucine (M00570)
- Leucine biosynthesis, 2-oxoisovalerate => 2-oxoisocaproate (M00432)
